# Lipid metabolism > lipid degradation > phospholipase activities > phospholipase D activities > phospholipase D (PLD-delta)

Organism: Sorghum bicolor
Source: MapMan bin assignment (PLAZA 5.0)

Genes assigned to this bin (2):
- LOC8054988 (phospholipase D delta)
- LOC8054460 (phospholipase D delta)

Identifier: 5.7.2.4.3
Parent bin: Lipid metabolism > lipid degradation > phospholipase activities > phospholipase D activities
